Protein pupylation in Actinocorallia herbida

Class: Protein modification. Proteins placed by automatic annotation (unreviewed entries).

Other members. Genes: pafA (EDD29_6100, A0A3N1D4H5)
